FAD biosynthesis in Pollutimonas nitritireducens

Class: Cofactor biosynthesis. Proteins placed by automatic annotation (unreviewed entries).

Sub-pathway: FAD from FMN
Step 1 of 1: FAD synthase (EC 2.7.7.2); riboflavin kinase (EC 2.7.1.26). Genes: CR155_11965 (A0A2N4UEV1)
  FMN + ATP + H(+) = FAD + diphosphate [RHEA:17237]
  riboflavin + ATP = FMN + ADP + H(+) [RHEA:14357]
